IMP biosynthesis via de novo pathway in Magnetospirillum aberrantis SpK

Class: Purine metabolism. Proteins placed by automatic annotation (unreviewed entries).

Sub-pathway: IMP from 5-formamido-1-(5-phospho-D-ribosyl)imidazole-4-carboxamide
Step 1 of 1: IMP cyclohydrolase (EC 3.5.4.10); phosphoribosylaminoimidazolecarboxamide formyltransferase (EC 2.1.2.3). Genes: purH (G4223_15895, A0A7C9UYI5)
  IMP + H2O = 5-formamido-1-(5-phospho-D-ribosyl)imidazole-4-carboxamide [RHEA:18445]
  (6R)-10-formyltetrahydrofolate + 5-amino-1-(5-phospho-beta-D-ribosyl)imidazole-4-carboxamide = 5-formamido-1-(5-phospho-D-ribosyl)imidazole-4-carboxamide + (6S)-5,6,7,8-tetrahydrofolate [RHEA:22192]

Sub-pathway: N(1)-(5-phospho-D-ribosyl)glycinamide from 5-phospho-alpha-D-ribose 1-diphosphate
Step 1 of 2: amidophosphoribosyltransferase (EC 2.4.2.14). Genes: purF (G4223_08570, A0A7C9QTK1)
  5-phospho-beta-D-ribosylamine + L-glutamate + diphosphate = 5-phospho-alpha-D-ribose 1-diphosphate + L-glutamine + H2O [RHEA:14905]
Step 2 of 2: phosphoribosylamine--glycine ligase (EC 6.3.4.13). Genes: purD (G4223_19075, A0A7C9QWK8)
  5-phospho-beta-D-ribosylamine + glycine + ATP = N(1)-(5-phospho-beta-D-ribosyl)glycinamide + ADP + phosphate + H(+) [RHEA:17453]

Sub-pathway: N(2)-formyl-N(1)-(5-phospho-D-ribosyl)glycinamide from N(1)-(5-phospho-D-ribosyl)glycinamide (10-formyl THF route)
Step 1 of 1: phosphoribosylglycinamide formyltransferase 1 (EC 2.1.2.2). Genes: purN (G4223_17645, A0A7C9QXT5)
  N(1)-(5-phospho-beta-D-ribosyl)glycinamide + (6R)-10-formyltetrahydrofolate = N(2)-formyl-N(1)-(5-phospho-beta-D-ribosyl)glycinamide + (6S)-5,6,7,8-tetrahydrofolate + H(+) [RHEA:15053]

Sub-pathway: N(2)-formyl-N(1)-(5-phospho-D-ribosyl)glycinamide from N(1)-(5-phospho-D-ribosyl)glycinamide (formate route)
Step 1 of 1: phosphoribosylglycinamide formyltransferase 2 (EC 6.3.1.21). Genes: purT (G4223_14085, A0A7C9QUW4)
  N(1)-(5-phospho-beta-D-ribosyl)glycinamide + formate + ATP = N(2)-formyl-N(1)-(5-phospho-beta-D-ribosyl)glycinamide + ADP + phosphate + H(+) [RHEA:24829]

Sub-pathway: 5-amino-1-(5-phospho-D-ribosyl)imidazole from N(2)-formyl-N(1)-(5-phospho-D-ribosyl)glycinamide
Step 1 of 2: phosphoribosylformylglycinamidine synthase (EC 6.3.5.3). Genes: purS (G4223_01500, A0A7C9UUI4), purL (G4223_10025, A0A7C9UUP5)
  N(2)-formyl-N(1)-(5-phospho-beta-D-ribosyl)glycinamide + L-glutamine + ATP + H2O = 2-formamido-N(1)-(5-O-phospho-beta-D-ribosyl)acetamidine + L-glutamate + ADP + phosphate + H(+) [RHEA:17129]
Step 1 of 2: phosphoribosylformylglycinamidine synthase (EC 6.3.5.3); glutaminase (EC 3.5.1.2). Genes: purQ (G4223_10020, A0A7C9QTX3)
  N(2)-formyl-N(1)-(5-phospho-beta-D-ribosyl)glycinamide + L-glutamine + ATP + H2O = 2-formamido-N(1)-(5-O-phospho-beta-D-ribosyl)acetamidine + L-glutamate + ADP + phosphate + H(+) [RHEA:17129]
  L-glutamine + H2O = L-glutamate + NH4(+) [RHEA:15889]
Step 2 of 2: phosphoribosylformylglycinamidine cyclo-ligase (EC 6.3.3.1). Genes: purM (G4223_17650, A0A7C9QW73)
  2-formamido-N(1)-(5-O-phospho-beta-D-ribosyl)acetamidine + ATP = 5-amino-1-(5-phospho-beta-D-ribosyl)imidazole + ADP + phosphate + H(+) [RHEA:23032]

Sub-pathway: 5-amino-1-(5-phospho-D-ribosyl)imidazole-4-carboxylate from 5-amino-1-(5-phospho-D-ribosyl)imidazole (N5-CAIR route)
Step 1 of 2: 5-(carboxyamino)imidazole ribonucleotide synthase (EC 6.3.4.18). Genes: purK (G4223_09185, A0A7C9QTN2)
  5-amino-1-(5-phospho-beta-D-ribosyl)imidazole + hydrogencarbonate + ATP = 5-carboxyamino-1-(5-phospho-D-ribosyl)imidazole + ADP + phosphate + 2 H(+) [RHEA:19317]
Step 2 of 2: 5-(carboxyamino)imidazole ribonucleotide mutase (EC 5.4.99.18). Genes: purE (G4223_09180, A0A7C9QTH8)
  5-carboxyamino-1-(5-phospho-D-ribosyl)imidazole + H(+) = 5-amino-1-(5-phospho-D-ribosyl)imidazole-4-carboxylate [RHEA:13193]

Sub-pathway: 5-amino-1-(5-phospho-D-ribosyl)imidazole-4-carboxamide from 5-amino-1-(5-phospho-D-ribosyl)imidazole-4-carboxylate
Step 1 of 2: phosphoribosylaminoimidazolesuccinocarboxamide synthase (EC 6.3.2.6). Genes: purC (G4223_01495, A0A7C9UX04)
  5-amino-1-(5-phospho-D-ribosyl)imidazole-4-carboxylate + L-aspartate + ATP = (2S)-2-[5-amino-1-(5-phospho-beta-D-ribosyl)imidazole-4-carboxamido]succinate + ADP + phosphate + 2 H(+) [RHEA:22628]
Step 2 of 2: adenylosuccinate lyase (EC 4.3.2.2). Genes: G4223_15095 (A0A7C9QVX1)
  (2S)-2-[5-amino-1-(5-phospho-beta-D-ribosyl)imidazole-4-carboxamido]succinate = 5-amino-1-(5-phospho-beta-D-ribosyl)imidazole-4-carboxamide + fumarate [RHEA:23920]
  N(6)-(1,2-dicarboxyethyl)-AMP = fumarate + AMP [RHEA:16853]

Sub-pathway: formate from 10-formyl-5,6,7,8-tetrahydrofolate
Step 1 of 1: formyltetrahydrofolate deformylase (EC 3.5.1.10). Genes: purU (G4223_13055, A0A7C9QUN2), purU (G4223_14560, A0A7C9QX16)
  (6R)-10-formyltetrahydrofolate + H2O = (6S)-5,6,7,8-tetrahydrofolate + formate + H(+) [RHEA:19833]
